# Protein translocation > nucleus > nucleocytoplasmic transport > RanGDP-specific nuclear import factor (NTF2)

Organism: Dioscorea dumetorum
Source: MapMan bin assignment (PLAZA 5.0)

Genes assigned to this bin (5):
DDU693G0402, DDU680G0015, DDU738G0018, DDU487G0001, DDU049G0017

Identifier: 23.5.1.6
Parent bin: Protein translocation > nucleus > nucleocytoplasmic transport
